Pathway: Exopolysaccharide biosynthesis - Fructilactobacillus fructivorans
KEGG pathway lfv00543
Organism: Fructilactobacillus fructivorans (Prokaryotes > Bacteria > Bacilli > Fructilactobacillus)
Projected from a reference pathway through KEGG orthologs, so not all of it need apply to this organism.
Class: Metabolism > Glycan biosynthesis and metabolism

Extracellular polysaccharides or exopolysaccharides (EPS) are diverse macromolecules synthesized by microorganisms and secreted into the surrounding environment. Major parts of biofilms for bacterial communities are formed by exopolysaccharides, such as colonic acid, alginate, Psl polysaccharide, poly-N-acetyl-glucosamine and vibrio polysaccharide. Other examples of EPSs include amylovoran and stewartan in plant-pathogenic bacteria, as well as industrially used xanthan.

Genes
* LF543_05285: undecaprenyl/decaprenyl-phosphate alpha-N-acetylglucosaminyl 1-phosphate transferase [K02851; EC 2.7.8.33, 2.7.8.35]
